Organism: Aegilops tauschii
Source: MapMan bin assignment (PLAZA 5.0)

Genes assigned to this bin (2):
- AET3Gv20069000
- AET4Gv20348200

MapMan bin: Redox homeostasis > ascorbate-based redox regulation > ascorbate metabolism > L-galactose biosynthesis pathway > phosphomannose isomerase (PMI)
Identifier: 10.5.6.1.1
Parent bin: Redox homeostasis > ascorbate-based redox regulation > ascorbate metabolism > L-galactose biosynthesis pathway
